UMP biosynthesis via salvage pathway in Marinomonas communis

Class: Pyrimidine metabolism. Proteins placed by automatic annotation (unreviewed entries).

Sub-pathway: UMP from uracil
Step 1 of 1: uracil phosphoribosyltransferase (EC 2.4.2.9). Genes: upp (C8D85_0312, A0A4R6XBF3)
  UMP + diphosphate = 5-phospho-alpha-D-ribose 1-diphosphate + uracil [RHEA:13017]
